# Two-component system - Candidatus Chazhemtobacterium aquaticus
KEGG pathway caqa02020
Organism: Candidatus Chazhemtobacterium aquaticus (Prokaryotes > Bacteria > Bacteria incertae sedis > Chazhemtobacterium)
The steps and any description are KEGG's general ones. This genome's genes are matched to them by orthology.
Only part of this genome's gene assignments is listed here.
Class: Environmental Information Processing > Signal transduction

Two-component signal transduction systems enable bacteria to sense, respond, and adapt to changes in their environment or in their intracellular state. Each two-component system consists of a sensor protein-histidine kinase (HK) and a response regulator (RR). In the prototypical two-component pathway, the sensor HK phosphorylates its own conserved His residue in response to a signal(s) in the environment. Subsequently, the phosphoryl group of HK is transferred onto a specific Asp residue on the RR. The activated RR can then effect changes in cellular physiology, often by regulating gene expression. Two-component pathways thus often enable cells to sense and respond to stimuli by inducing changes in transcription.

[Genes]
- MICH65_0414: hypothetical protein [K04771; EC 3.4.21.107]
- MICH65_0720: Periplasmic serine protease, S1-C subfamily [K04771; EC 3.4.21.107]
